Carbohydrate-active enzymes of one genome, by CAZy family (locus or protein name [GenBank protein]).
Glycoside Hydrolases (GH) in 38 proteins; GlycosylTransferases (GT) in 27 proteins; Polysaccharide Lyases (PL) in 1 proteins; Carbohydrate Esterases (CE) in 7 proteins; Carbohydrate-Binding Modules (CBM) in 16 proteins

GH1 (1): LG329_07555 [XKF67093.1]
GH2+CBM6 (1): LG329_07035 [XKF66996.1]
GH3 (3): LG329_04980 (NagZ) [XKF66611.1]; LG329_05665 [XKF66738.1]; LG329_07175 (BglX) [XKF67020.1]
GH4 (1): LG329_07615 [XKF67104.1]
GH8 (1): LG329_07025 [XKF66994.1]
GH10 (2): LG329_07020 [XKF66993.1]; LG329_06480 [XKF66893.1]
GH13 (3): LG329_15440 [XKF64954.1]; LG329_05590 (PulA) [XKF66724.1]; LG329_12500 (TreC) [XKF64430.1]
GH23 (2): LG329_03590 [XKF66350.1]; LG329_08890 [XKF67349.1]
GH31 (1): LG329_05745 [XKF66751.1]
GH35 (2): LG329_07755 [XKF67130.1]; LG329_16585 [XKF65164.1]
GH36 (1): LG329_16580 [XKF65163.1]
GH39 (1): LG329_07055 [XKF67000.1]
GH42 (1): LG329_16590 [XKF65165.1]
GH43 (2): LG329_07640 [XKF67109.1]; LG329_07620 [XKF67105.1]
GH43+CBM91 (2): LG329_07130 [XKF67012.1]; LG329_06455 [XKF66888.1]
GH51 (2): LG329_07630 [XKF67107.1]; LG329_07660 [XKF67112.1]
GH67 (1): LG329_07090 [XKF67006.1]
GH73 (2): LG329_08000 [XKF67176.1]; LG329_19525 [XKF67651.1]
GH84+CBM32+CBM32 (1): LG329_17485 [XKF65330.1]
GH94 (1): LG329_07180 [XKF67021.1]
GH146 (1): LG329_07635 [XKF67108.1]
GH154 (1): LG329_07725 [XKF67124.1]
GH171 (1): LG329_05670 [XKF66739.1]
GT2 (5): LG329_18440 [XKF65510.1]; LG329_18525 [XKF65527.1]; LG329_06050 [XKF66810.1]; LG329_16960 [XKF65235.1]; LG329_05575 [XKF66721.1]
GT4 (9): LG329_18475 [XKF65517.1]; LG329_08080 [XKF67191.1]; LG329_07465 [XKF67478.1]; LG329_07935 [XKF67163.1]; LG329_18430 [XKF65508.1]; LG329_18480 [XKF65518.1]; LG329_01555 (BshA) [XKF65973.1]; LG329_00385 [XKF65748.1]; LG329_18435 [XKF65509.1]
GT5 (1): LG329_05610 (GlgA) [XKF66728.1]
GT26 (1): LG329_08005 [XKF67177.1]
GT28 (1): LG329_14895 [XKF64849.1]
GT35 (1): LG329_05615 [XKF66729.1]
GT51 (4): LG329_15280 [XKF64922.1]; LG329_04005 [XKF66427.1]; LG329_08530 [XKF67278.1]; LG329_01490 [XKF65960.1]
GT119 (4): LG329_19300 (SpovE) [XKF67571.1]; LG329_15645 [XKF64993.1]; LG329_13620 (fragment) [XKF64625.1]; LG329_19105 (FtsW) [XKF65636.1]
GT122 (1): LG329_18445 [XKF65511.1]
PL8+CBM96 (1): LG329_07760 [XKF67131.1]
CE4 (4): LG329_11175 (PdaB) [XKF64195.1]; LG329_13980 (PdaA) [XKF64694.1]; LG329_00785 [XKF65827.1]; LG329_16755 [XKF65197.1]
CE9 (2): LG329_07710 (NagA) [XKF67121.1]; LG329_05410 (NagA) [XKF66692.1]
CEnc (1): LG329_16765 [XKF65199.1]
CBM34+GH13 (1): LG329_05765 [XKF66754.1]
CBM48+GH13 (1): LG329_05595 (GlgB) [XKF66725.1]
CBM50 (4): LG329_03170 (SafA) [XKF66273.1]; LG329_02950 [XKF66230.1]; LG329_02020 [XKF66058.1]; LG329_10105 [XKF64008.1]
CBM50+CBM50 (2): LG329_08815 [XKF67334.1]; LG329_01310 [XKF65927.1]
CBM50+CBM50+CBM50 (1): LG329_07520 [XKF67086.1]
CBM50+CBM50+CBM50+GH18 (1): LG329_11525 [XKF64250.1]
CBM50+CBM50+GH18 (1): LG329_10390 [XKF64062.1]

This is Virgibacillus necropolis WLG-406.